# Starch and sucrose metabolism - Actinokineospora auranticolor
KEGG pathway aaur00500
Organism: Actinokineospora auranticolor (Prokaryotes > Bacteria > Actinomycetota > Actinokineospora)
Genes are placed on KEGG's reference pathway by orthology. The organism may not use every step.
Only part of this genome's gene assignments is listed here.
Class: Metabolism > Carbohydrate metabolism

Trehalose biosynthesis, D-glucose-1P => trehalose (module M00565, partly present):
1. D-Glucose 1-phosphate => ADP-glucose. ATP + D-Glucose 1-phosphate <=> Diphosphate + ADP-glucose (R00948, EC 2.7.7.27). Catalysed by glucose-1-phosphate adenylyltransferase: glgC (V5P93_000983).
2. ADP-glucose => Amylose. Reaction R02421.
3. Amylose <=> Starch (R02110, EC 2.4.1.18). Catalysed by 1,4-alpha-glucan branching enzyme: glgB (V5P93_001631).
4. Starch => Maltodextrin. Starch + n H2O <=> (n+1) Maltodextrin (R11261, EC 3.2.1.68). Catalysed by isoamylase: glgX (V5P93_001644), glgX (V5P93_005781), glgX (V5P93_006398).
5. Maltodextrin <=> 1-alpha-D-[(1->4)-alpha-D-Glucosyl](n-1)-alpha-D-glucopyranoside (R01824, EC 5.4.99.15). Catalysed by (1->4)-alpha-D-glucan 1-alpha-D-glucosylmutase: treY (V5P93_006399).
6. 1-alpha-D-[(1->4)-alpha-D-Glucosyl](n-1)-alpha-D-glucopyranoside => alpha,alpha-Trehalose. 1-alpha-D-[(1->4)-alpha-D-Glucosyl](n-1)-alpha-D-glucopyranoside + H2O <=> alpha,alpha-Trehalose + Maltodextrin (R11256, EC 3.2.1.141). Catalysed by maltooligosyltrehalose trehalohydrolase: treZ (V5P93_006400).

Further reactions:
* Starch => D-Glucose 1-phosphate. Starch + Orthophosphate <=> Amylose + D-Glucose 1-phosphate (R02111, EC 2.4.1.1). Catalysed by glycogen phosphorylase: glgP (V5P93_001626); 4-alpha-glucanotransferase: malQ (V5P93_002740).
* D-Glucose 1-phosphate + ADP-glucose => alpha-Maltose 1-phosphate. ADP-glucose + D-Glucose 1-phosphate <=> ADP + alpha-Maltose 1-phosphate (R11530, EC 2.4.1.342). Catalysed by alpha-maltose-1-phosphate synthase: glgA (V5P93_000982).
* Starch <=> Dextrin + Maltose (R02112, EC 3.2.1.1). Catalysed by maltose alpha-D-glucosyltransferase / alpha-amylase: treS (V5P93_001628), treS (V5P93_005799).
* Maltose <=> alpha,alpha-Trehalose (R01557, EC 5.4.99.16). Catalysed by maltose alpha-D-glucosyltransferase / alpha-amylase: treS.
* Maltose => D-Glucose + Amylose. Amylose + n D-Glucose <=> n Maltose (R05196, EC 2.4.1.25). Catalysed by 4-alpha-glucanotransferase: malQ.
* Maltodextrin => Maltose. Maltodextrin + H2O <=> Maltose (R11262, EC 3.2.1.1). Catalysed by maltose alpha-D-glucosyltransferase / alpha-amylase: treS.
* D-Fructose => D-Fructose 6-phosphate. ATP + D-Fructose <=> ADP + D-Fructose 6-phosphate (R00760, EC 2.7.1.4). Catalysed by fructokinase: V5P93_002654.

Modules complete in this genome:
* Glycogen biosynthesis, glucose-1P => glycogen/starch (M00854)
